Cofactor and Prosthetic Group Biosynthesis in Rickettsia akari str Hartford
Subsystem of EMBL GEMs Rickettsia akari str Hartford, a genome-scale metabolic model of Rickettsia akari str Hartford. It holds 70 reactions and 40 genes.
The model file names no subsystems; reactions are grouped by the subsystem or pathway that their identifiers have in BiGG, VMH, KEGG or MetaCyc, so a group may be only a fragment of its pathway.

1. Acyl-carrier protein synthase (ACPS1), EC 2.7.8.7
   Apoprotein + Coenzyme A -> Acyl carrier protein + H+ + Adenosine 3',5'-bisphosphate  (cytosol)
   Genes: WP_012149799.1

2. 4-aminobenzoate synthase (ADCL), EC 4.1.3.38
   4-amino-4-deoxychorismate -> 4-Aminobenzoate + H+ + Pyruvate  (cytosol)
   Genes: WP_041816758.1

3. Biotin synthase (BTS3r), EC 2.8.1.6
   Dethiobiotin + 2 Sulfur <-> Biotin + Hydrogen sulfide  (cytosol)

4. Dihydrofolate synthase (DHFS), EC 6.3.2.17
   ATP + Dihydropteroate + L-Glutamate -> ADP + 7,8-Dihydrofolate + H+ + Phosphate  (cytosol)
   Genes: WP_012149645.1

5. Dihydrofolate reductase (DHFR), EC 1.5.1.3
   7,8-Dihydrofolate + H+ + Nicotinamide adenine dinucleotide phosphate - reduced <-> Nicotinamide adenine dinucleotide phosphate + 5,6,7,8-Tetrahydrofolate  (cytosol)

6. 1-Deoxy-D-xylulose kinase (DXYLK), EC 2.7.1
   ATP + 1-deoxy-D-xylulose -> ADP + 1-deoxy-D-xylulose 5-phosphate + H+  (cytosol)

7. 1-deoxy-D-xylulose reductoisomerase (DXPRIi), EC 1.1.1.267
   1-deoxy-D-xylulose 5-phosphate + H+ + Nicotinamide adenine dinucleotide phosphate - reduced -> 2-C-methyl-D-erythritol 4-phosphate + Nicotinamide adenine dinucleotide phosphate  (cytosol)

8. 2-C-methyl-D-erythritol 4-phosphate cytidylyltransferase (MEPCT), EC 2.7.7.60
   2-C-methyl-D-erythritol 4-phosphate + CTP + H+ -> 4-(cytidine 5'-diphospho)-2-C-methyl-D-erythritol + Diphosphate  (cytosol)

9. 4-(cytidine 5'-diphospho)-2-C-methyl-D-erythritol kinase (CDPMEK), EC 2.7.1.148
   4-(cytidine 5'-diphospho)-2-C-methyl-D-erythritol + ATP -> 2-phospho-4-(cytidine 5'-diphospho)-2-C-methyl-D-erythritol + ADP + H+  (cytosol)

10. 2-C-methyl-D-erythritol 2,4-cyclodiphosphate synthase (MECDPS), EC 4.6.1.12
   2-phospho-4-(cytidine 5'-diphospho)-2-C-methyl-D-erythritol -> 2-C-methyl-D-erythritol 2,4-cyclodiphosphate + CMP  (cytosol)

11. 2C-methyl-D-erythritol 2,4 cyclodiphosphate dehydratase (MECDPDH2)
   2-C-methyl-D-erythritol 2,4-cyclodiphosphate + Nicotinamide adenine dinucleotide - reduced -> 1-hydroxy-2-methyl-2-(E)-butenyl 4-diphosphate + H2O + Nicotinamide adenine dinucleotide  (cytosol)

12. 1-hydroxy-2-methyl-2-(E)-butenyl 4-diphosphate reductase (dmpp) (DMPPS), EC 1.17.1.2
   H+ + 1-hydroxy-2-methyl-2-(E)-butenyl 4-diphosphate + Nicotinamide adenine dinucleotide - reduced -> Dimethylallyl diphosphate + H2O + Nicotinamide adenine dinucleotide  (cytosol)
   Genes: WP_012149750.1

13. Dimethylallyltranstransferase (DMATT), EC 2.5.1.1
   Dimethylallyl diphosphate + Isopentenyl diphosphate -> Geranyl diphosphate + Diphosphate  (cytosol)
   Genes: WP_012149672.1

14. Geranyltranstransferase (GRTT), EC 2.5.1.10
   Geranyl diphosphate + Isopentenyl diphosphate -> Farnesyl diphosphate + Diphosphate  (cytosol)
   Genes: WP_012149672.1

15. Heme O synthase (HEMEOS), EC 2.5.1.-
   Farnesyl diphosphate + H2O + Protoheme -> Heme O + Diphosphate  (cytosol)
   Genes: WP_012149445.1

16. Octaprenyl pyrophosphate synthase (OCTDPS), EC 2.5.1.90
   Farnesyl diphosphate + 5 Isopentenyl diphosphate -> All-trans-Octaprenyl diphosphate + 5 Diphosphate  (cytosol)
   Genes: WP_012149672.1

17. 1,4-dihydroxy-2-naphthoate octaprenyltransferase (DHNAOT)
   1,4-Dihydroxy-2-naphthoate + All-trans-Octaprenyl diphosphate -> 2-Demethylmenaquinone 8 + CO2 + H+ + Diphosphate  (cytosol)

18. S-adenosylmethione:2-demethylmenaquinone methyltransferase (AMMQT8_2)
   2-Demethylmenaquinone 8 + S-Adenosyl-L-methionine -> S-Adenosyl-L-homocysteine + H+ + Menaquinone 8  (cytosol)
   Genes: WP_012149935.1

19. Hydroxybenzoate octaprenyltransferase (HBZOPT), EC 2.5.1.39
   4-Hydroxybenzoate + All-trans-Octaprenyl diphosphate -> 3-Octaprenyl-4-hydroxybenzoate + Diphosphate  (cytosol)
   Genes: WP_012149947.1

20. Octaprenyl-hydroxybenzoate decarboxylase (OPHBDC), EC 4.1.1.98
   3-Octaprenyl-4-hydroxybenzoate + H+ -> 2-Octaprenylphenol + CO2  (cytosol)
   Genes: WP_012150123.1 or WP_041816777.1 or (WP_012150123.1 and WP_041816777.1)

21. 2-Octaprenylphenol hydroxylase (OPHHX)
   2-Octaprenylphenol + 0.5 O2 -> 2-Octaprenyl-6-hydroxyphenol  (cytosol)
   Genes: WP_012149934.1

22. Undecaprenyl diphosphate synthase (UDCPDPS), EC 2.5.1, 2.5.1.31, 2.5.1.
   Farnesyl diphosphate + 8 Isopentenyl diphosphate -> 8 Diphosphate + Undecaprenyl diphosphate  (cytosol)
   Genes: WP_012149555.1

23. Isopentenyl-diphosphate D-isomerase (IPDDI), EC 5.3.3.2
   Isopentenyl diphosphate <-> Dimethylallyl diphosphate  (cytosol)
   Genes: WP_012149741.1

24. FAD reductase (FADRx), EC 1.5.1.45
   Flavin adenine dinucleotide oxidized + H+ + Nicotinamide adenine dinucleotide - reduced -> Flavin adenine dinucleotide reduced + Nicotinamide adenine dinucleotide  (cytosol)
   Genes: WP_012013412.1

25. GDP diphosphokinase (GDPDPK), EC 2.7.6.5
   ATP + GDP -> AMP + H+ + Guanosine 3',5'-bis(diphosphate)  (cytosol)
   Genes: WP_012149973.1 or WP_041816757.1

26. Guanosine-3',5'-bis(diphosphate) 3'-diphosphatase (PPGPPDP), EC 3.1.7.2
   H2O + Guanosine 3',5'-bis(diphosphate) -> GDP + Diphosphate  (cytosol)
   Genes: WP_012149973.1 or WP_041816757.1

27. Glutathione oxidoreductase (GTHOr), EC 1.8.1.7
   Oxidized glutathione + H+ + Nicotinamide adenine dinucleotide phosphate - reduced <-> 2 Reduced glutathione + Nicotinamide adenine dinucleotide phosphate  (cytosol)

28. GTP cyclohydrolase I (GTPCI), EC 3.5.4.16
   GTP + H2O -> 2-Amino-4-hydroxy-6-(erythro-1,2,3-trihydroxypropyl)dihydropteridine triphosphate + Formate + H+  (cytosol)
   Genes: WP_012149497.1

29. Dihydroneopterin triphosphate pyrophosphatase (DNTPPA), EC 3.6.1.67
   2-Amino-4-hydroxy-6-(erythro-1,2,3-trihydroxypropyl)dihydropteridine triphosphate + H2O -> Dihydroneopterin monophosphate + H+ + Diphosphate  (cytosol)
   Genes: WP_012149293.1

30. Dihydroneopterin monophosphate dephosphorylase (DNMPPA), EC 3.6.1.-
   Dihydroneopterin monophosphate + H2O -> Dihydroneopterin + Phosphate  (cytosol)
   Genes: WP_012149293.1

31. GTP diphosphokinase (GTPDPK), EC 2.7.6.5
   ATP + GTP -> AMP + Guanosine 3'-diphosphate 5'-triphosphate + H+  (cytosol)
   Genes: WP_012149973.1 or WP_041816757.1

32. Guanosine 3'-diphosphate 5'-triphosphate 3'-diphosphatase (GDPTPDP), EC 3.1.7.2
   Guanosine 3'-diphosphate 5'-triphosphate + H2O -> GTP + Diphosphate  (cytosol)
   Genes: WP_012149973.1 or WP_041816757.1

33. Guanosine-5'-triphosphate,3'-diphosphate diphosphatase (GTPDPDP), EC 3.6.1.40
   Guanosine 3'-diphosphate 5'-triphosphate + H2O -> H+ + Phosphate + Guanosine 3',5'-bis(diphosphate)  (cytosol)
   Genes: WP_012149361.1

34. Lipoyl(octanoyl) transferase (LIPOCT)
   H+ + Octanoyl-ACP (n-C8:0ACP) -> Acyl carrier protein + Octanoate (protein bound)  (cytosol)
   Genes: WP_012150209.1

35. Lipoate synthase (LIPOS)
   [4Fe-4S] iron-sulfur cluster + 2 S-Adenosyl-L-methionine + H+ + Nicotinamide adenine dinucleotide + Octanoate (protein bound) -> [2Fe-2S] iron-sulfur cluster + 2 5'-Deoxyadenosine + 2 Fe2+ + Lipoate (protein bound) + 2 L-Methionine + Nicotinamide adenine dinucleotide - reduced  (cytosol)
   Genes: WP_012150019.1

36. Biotin synthase (BTS5)
   [2Fe-2S] iron-sulfur cluster + S-Adenosyl-L-methionine + Dethiobiotin -> [2Fe-1S] desulfurated iron-sulfur cluster + Biotin + 5'-Deoxyadenosine + H+ + L-Methionine  (cytosol)

37. ISC [2Fe-2S] regeneration (I2FE2SR)
   [2Fe-1S] desulfurated iron-sulfur cluster + IscS with bound sulfur + IscU scaffold protein -> 4 H+ + IscS sulfur acceptor protein + IscU with bound [2Fe-2S] cluster  (cytosol)
   Genes: WP_012149695.1 and WP_012149696.1

38. ISC Cysteine desulfuration (ICYSDS)
   L-Cysteine + IscS sulfur acceptor protein -> L-Alanine + IscS with bound sulfur  (cytosol)
   Genes: WP_012149696.1 or WP_012149697.1

39. Alanine transaminase (ALATA_L2)
   L-Alanine + Pyridoxal 5'-phosphate -> Pyridoxamine 5'-phosphate + Pyruvate  (cytosol)
   Genes: WP_012150018.1

40. Pyridoxamine 5'-phosphate oxidase (PYAM5PO), EC 1.4.3.5
   H2O + O2 + Pyridoxamine 5'-phosphate -> Hydrogen peroxide + Ammonium + Pyridoxal 5'-phosphate  (cytosol)

41. D-alanine transaminase (ALATA_D2)
   D-Alanine + Pyridoxal 5'-phosphate -> Pyridoxamine 5'-phosphate + Pyruvate  (cytosol)
   Genes: WP_012150018.1

42. ISC [2Fe-2S] Synthesis II (I2FE2SS2)
   Flavin adenine dinucleotide reduced + 2 Fe2+ + 2 IscS with bound sulfur + IscU with bound [2Fe-2S] cluster -> Flavin adenine dinucleotide oxidized + 6 H+ + 2 IscS sulfur acceptor protein + IscU with two bound [2Fe-2S] clusters  (cytosol)
   Genes: WP_012149414.1 and WP_012149695.1 and WP_012149696.1

43. ISC [4Fe-4S] Reduction (I4FE4SR)
   Flavin adenine dinucleotide reduced + 2 H+ + IscU with two bound [2Fe-2S] clusters -> Flavin adenine dinucleotide oxidized + IscU with bound [4Fe-4S] cluster  (cytosol)
   Genes: WP_012149695.1

44. ISC [4Fe-4S] Transfer (I4FE4ST)
   4 H+ + IscU with bound [4Fe-4S] cluster -> [4Fe-4S] iron-sulfur cluster + IscU scaffold protein  (cytosol)
   Genes: WP_012149694.1 and WP_012149695.1

45. ISC [2Fe-2S] Transfer (I2FE2ST)
   4 H+ + IscU with bound [2Fe-2S] cluster -> [2Fe-2S] iron-sulfur cluster + IscU scaffold protein  (cytosol)
   Genes: WP_012149694.1 and WP_012149695.1

46. 5'-deoxyadenosine nuclosidase (5DOAN)
   5'-Deoxyadenosine + H2O -> 5'-deoxyribose + Adenine  (cytosol)

47. Ferrochelatase (FCLT), EC 4.99.1.1
   Fe2+ + Protoporphyrin -> 2 H+ + Protoheme  (cytosol)
   Genes: WP_012150223.1

48. NAD diphosphatase (NADDP), EC 3.6.1.9
   H2O + Nicotinamide adenine dinucleotide -> AMP + 2 H+ + NMN  (cytosol)
   Genes: WP_012149984.1

49. Nicotinamide-nucleotide adenylyltransferase (NMNAT), EC 2.7.7.18
   ATP + H+ + NMN -> Nicotinamide adenine dinucleotide + Diphosphate  (cytosol)

50. NAD kinase (NADK), EC 2.7.1.23
   ATP + Nicotinamide adenine dinucleotide -> ADP + H+ + Nicotinamide adenine dinucleotide phosphate  (cytosol)
   Genes: WP_012149578.1

51. Naphthoate synthase (NPHS), EC 4.1.3.36
   O-Succinylbenzoyl-CoA -> Coenzyme A + 1,4-Dihydroxy-2-naphthoate  (cytosol)

52. Pantetheine-phosphate adenylyltransferase (PTPATi), EC 2.7.7.3
   ATP + H+ + Pantetheine 4'-phosphate -> Dephospho-CoA + Diphosphate  (cytosol)

53. Dephospho-CoA kinase (DPCOAK), EC 2.7.1.24
   ATP + Dephospho-CoA -> ADP + Coenzyme A + H+  (cytosol)
   Genes: WP_012150037.1

54. Pyridoxine kinase (PYDXNK), EC 2.7.1.35
   ATP + Pyridoxine -> ADP + H+ + Pyridoxine 5'-phosphate  (cytosol)

55. Pyridoxine 5'-phosphate oxidase (PDX5POi), EC 1.4.3.5
   O2 + Pyridoxine 5'-phosphate -> Hydrogen peroxide + Pyridoxal 5'-phosphate  (cytosol)

56. Riboflavin kinase (RBFK), EC 2.7.1.26
   ATP + Riboflavin -> ADP + FMN + H+  (cytosol)

57. FMN adenylyltransferase (FMNAT), EC 2.7.7.2
   ATP + FMN + H+ -> Flavin adenine dinucleotide oxidized + Diphosphate  (cytosol)

58. Ribosylnicotinamide kinase (RNMK), EC 2.7.1.22
   ATP + N Ribosylnicotinamide C11H15N2O5 -> ADP + H+ + NMN  (cytosol)

59. Thiamine kinase (TMK), EC 2.7.1.89
   ATP + Thiamin -> ADP + H+ + Thiamin monophosphate  (cytosol)

60. Thiamine-phosphate kinase (TMPK), EC 2.7.4.16
   ATP + Thiamin monophosphate -> ADP + Thiamine diphosphate  (cytosol)

61. Coproporphyrinogen oxidase (O2 required) (CPPPGO), EC 1.3.3.3
   Coproporphyrinogen III + 2 H+ + O2 -> 2 CO2 + 2 H2O + Protoporphyrinogen IX  (cytosol)
   Genes: WP_012150220.1 or WP_041816745.1

62. Protoporphyrinogen oxidase (aerobic) (PPPGO), EC 1.3.3.4
   1.5 O2 + Protoporphyrinogen IX -> 3 H2O + Protoporphyrin  (cytosol)
   Genes: WP_012150166.1 or WP_012150222.1

63. Oxygen Independent coproporphyrinogen-III oxidase (CPPPGO2), EC 1.3.99.22
   2 S-Adenosyl-L-methionine + Coproporphyrinogen III -> 2 CO2 + 2 5'-Deoxyadenosine + 2 L-Methionine + Protoporphyrinogen IX  (cytosol)
   Genes: WP_041816745.1

64. Glutamate-1-semialdehyde aminotransferase (G1SAT), EC 5.4.3.8
   L-Glutamate 1-semialdehyde <-> 5-Amino-4-oxopentanoate  (cytosol)

65. Porphobilinogen synthase (PPBNGS), EC 4.2.1.24
   2 5-Amino-4-oxopentanoate -> H+ + 2 H2O + Porphobilinogen  (cytosol)
   Genes: WP_012149703.1

66. Hydroxymethylbilane synthase (HMBS), EC 4.3.1.8
   H2O + 4 Porphobilinogen -> Hydroxymethylbilane + 4 Ammonium  (cytosol)
   Genes: WP_012149671.1

67. Uroporphyrinogen-III synthase (UPP3S), EC 4.2.1.75
   Hydroxymethylbilane -> H2O + Uroporphyrinogen III  (cytosol)

68. Uroporphyrinogen decarboxylase (uroporphyrinogen III) (UPPDC1), EC 4.1.1.37
   4 H+ + Uroporphyrinogen III -> 4 CO2 + Coproporphyrinogen III  (cytosol)
   Genes: WP_012150224.1

69. Glutamyl-tRNA reductase (GLUTRR), EC 1.2.1.70
   L-Glutamyl-tRNA(Glu) + H+ + Nicotinamide adenine dinucleotide phosphate - reduced -> L-Glutamate 1-semialdehyde + Nicotinamide adenine dinucleotide phosphate + TRNA (Glu)  (cytosol)

70. Glutamyl-tRNA synthetase (GLUTRS), EC 6.1.1.24
   ATP + L-Glutamate + TRNA (Glu) -> AMP + L-Glutamyl-tRNA(Glu) + Diphosphate  (cytosol)
   Genes: WP_012149420.1 or WP_012149867.1

Genes: WP_012149799.1, WP_041816758.1, WP_012150018.1, WP_012149935.1, WP_012150220.1, WP_041816745.1, WP_012149645.1, WP_012149672.1, WP_012149750.1, WP_012149293.1, WP_012150037.1, WP_012013412.1, WP_012150223.1, WP_012149973.1, WP_041816757.1, WP_012149420.1, WP_012149867.1, WP_012149497.1, WP_012149361.1, WP_012149947.1, WP_012149445.1, WP_012149671.1, WP_012149695.1, WP_012149696.1, WP_012149414.1, WP_012149694.1, WP_012149697.1, WP_012149741.1, WP_012150209.1, WP_012150019.1, WP_012149984.1, WP_012149578.1, WP_012150123.1, WP_041816777.1, WP_012149934.1, WP_012149703.1, WP_012150166.1, WP_012150222.1, WP_012149555.1, WP_012150224.1